Organism: Secale cereale
Source: MapMan bin assignment (PLAZA 5.0)

3-deoxy-D-arabino-heptulosonate 7-phosphate (DAHP) synthase (2):
GWHGASIY002843, GWHGASIY007288

3-dehydroquinate synthase (1):
GWHGASIY027546

3-dehydroquinate dehydratase and dehydrogenase (2):
GWHGASIY024969, GWHGASIY014855

Kinase (7):
GWHGASIY043668, GWHGASIY033166, GWHGASIY020907, GWHGASIY033164, GWHGASIY011696, GWHGASIY013238, GWHGASIY033126

3-phosphate (EPSP) synthase (1):
GWHGASIY022319

Chorismate synthase (1):
GWHGASIY038410

MapMan bin: Amino acid metabolism > biosynthesis > shikimate family > shikimate pathway
Identifier: 4.1.5.1
Parent bin: Amino acid metabolism > biosynthesis > shikimate family
Child terms with annotated genes: Amino acid metabolism > biosynthesis > shikimate family > shikimate pathway > 3-deoxy-D-arabino-heptulosonate 7-phosphate (DAHP) synthase (2); Amino acid metabolism > biosynthesis > shikimate family > shikimate pathway > 3-dehydroquinate synthase (1); Amino acid metabolism > biosynthesis > shikimate family > shikimate pathway > 3-dehydroquinate dehydratase and shikimate dehydrogenase (2); Amino acid metabolism > biosynthesis > shikimate family > shikimate pathway > shikimate kinase (7); Amino acid metabolism > biosynthesis > shikimate family > shikimate pathway > 5-enolpyruvyl-shikimate 3-phosphate (EPSP) synthase (1); Amino acid metabolism > biosynthesis > shikimate family > shikimate pathway > chorismate synthase (1)
